Organism: endosymbiont of Acanthamoeba UWC8, genome GCF_000730245.1 (Alphaproteobacteria); 2 of 12 orthologous groups of one pathway present.

- MenH, 2-succinyl-6-hydroxy-2,4-cyclohexadiene-1-carboxylate synthase (COG0596; EC 4.2.99.20): I862_RS02335 (WP_084173767.1, 279 aa)
- MenE/FadK, O-succinylbenzoic acid-CoA ligase (COG0318; EC 6.2.1.26): I862_RS05050 (WP_038539604.1, 1154 aa)
Not found in this genome: MenF (COG1169), MenD (COG1165), MenC (COG1441), MenB (COG0447), FadM (COG0824), MenA (COG1575), MqnA (COG1427), Add (COG1816), MtnN (COG0775), MqnD (COG2107)

Pathway or system: Menaquinone biosynthesis.
